# Cytoskeleton in muscle cells - Hetaerina americana (American ruby spot damselfly)
KEGG pathway hamr04820
Organism: Hetaerina americana (American ruby spot damselfly) (Eukaryotes > Animals > Insects > other Insecta)
Genes are placed on KEGG's reference pathway by orthology. The organism may not use every step.
Class: Cellular Processes > Cell motility

[Genes]
* 139686298: collagen alpha-1(V) chain-like [K19721]
* 139689925: collagen alpha-1(IX) chain-like [K08131]
* Tsp (139692924): (RefSeq) cartilage oligomeric matrix protein [K04659]
* 139692499: fibrillin-1-like [K06825]
* 139695078: fibrillin-2-like [K23342]
* 139686897: collagen alpha-2(IV) chain-like [K06237]
* 139698618: LOW QUALITY PROTEIN: collagen alpha-5(IV) chain-like [K06237]
* Col4a1 (139698927): (RefSeq) collagen alpha-2(IV) chain [K06237]
* 139689413: fibulin-1-like [K17307]
* 139700081: nidogen-like isoform X1 [K06826]
* Sdc (139688383): (RefSeq) syndecan isoform X1 [K16336]
* 139696544: agrin-like [K06254]
* 139697415: laminin subunit alpha-2-like [K05637]
* 139685589: integrin alpha-PS4-like [K06585]
* 139696623: integrin alpha-PS4-like [K06585]
* 139696915: integrin alpha-PS3-like isoform X1 [K06585]
* 139687530: integrin beta-PS-like [K05719]
* 139691779: integrin beta-PS-like isoform X1 [K05719]
* rhea (139695532): (RefSeq) talin-1 [K06271]
* Vinc (139695514): (RefSeq) vinculin isoform X1 [K05700]
* 139690954: actin-5C [K05692]
* 139695607: actin, muscle [K05692]
* 139695611: actin, muscle [K05692]
* 139696231: actin-5C-like [K05692]
* 139696358: actin-5C-like [K05692]
* Dg (139700331): (RefSeq) uncharacterized protein Dg [K06265]
* Scgalpha (139691976): (RefSeq) epsilon-sarcoglycan isoform X1 [K27061]
* Scgbeta (139696441): (RefSeq) uncharacterized protein Scgbeta isoform X1 [K12566]
* 139697653: delta-sarcoglycan-like isoform X1 [K12563]
* 139697824: delta-sarcoglycan-like [K12563]
* 139690869: sarcospan isoform X1 [K22194]
* Syn1 (139696932): (RefSeq) beta-1-syntrophin isoform X1 [K24064]
* Atpalpha (139698660): (RefSeq) sodium/potassium-transporting ATPase subunit alpha isoform X1 [K01539; EC 7.2.2.13]
* 139691394: sodium/potassium-transporting ATPase subunit beta-2-like [K01540]
* 139691395: sodium/potassium-transporting ATPase subunit beta-2-like isoform X1 [K01540]
* 139698884: sodium/potassium-transporting ATPase subunit beta-2-like [K01540]
* 139698966: sodium/potassium-transporting ATPase subunit beta-2-like [K01540]
* 139699085: sodium/potassium-transporting ATPase subunit beta-2-like isoform X1 [K01540]
* 139699094: sodium/potassium-transporting ATPase subunit beta-2-like [K01540]
* alpha-Spec (139688404): (RefSeq) spectrin alpha chain [K06114]
* beta-Spec (139688046): (RefSeq) spectrin beta chain isoform X1 [K06115]
* kst (139700046): (RefSeq) spectrin beta chain, non-erythrocytic 5 isoform X1 [K06115]
* 139698091: muscle LIM protein Mlp84B-like isoform X1 [K09377]
* Mhc (139687727): (RefSeq) myosin heavy chain, muscle isoform X1 [K17751]
* zip (139690942): (RefSeq) myosin heavy chain, non-muscle isoform X1 [K10352]
* up (139700716): (RefSeq) troponin T isoform X1 [K12046]
* 139695196: uncharacterized protein isoform X1 [K10373]
* Tm2 (139695215): (RefSeq) tropomyosin Lep s 1.0101 isoform X1 [K10373]
* MnM (139690002): (RefSeq) uncharacterized protein MnM isoform X1 [K12567; EC 2.7.11.1]
* sls (139690084): (RefSeq) titin isoform X1 [K12567; EC 2.7.11.1]
* cpa (139685755): (RefSeq) F-actin-capping protein subunit alpha [K10364]
* cpb (139695617): (RefSeq) F-actin-capping protein subunit beta [K10365]
* tmod (139690908): (RefSeq) tropomodulin isoform X1 [K10370]
* Frl (139692239): (RefSeq) formin-like protein [K23957]
* form3 (139690174): (RefSeq) uncharacterized protein form3 [K23958]
* DAAM (139687900): (RefSeq) disheveled-associated activator of morphogenesis 1 [K04512]
* dia (139687526): (RefSeq) protein diaphanous [K05741]
* 139700343: protein cappuccino-like [K02184]
* 139691800: enolase-like [K01689; EC 4.2.1.11]
* 139694703: enolase-like [K01689; EC 4.2.1.11]
* AMPdeam (139692891): (RefSeq) AMP deaminase 2 isoform X1 [K01490; EC 3.5.4.6]
* Tmem43 (139685677): (RefSeq) transmembrane protein 43 homolog isoform X1 [K27488]
* LBR (139691442): (RefSeq) delta(14)-sterol reductase TM7SF2 [K19532; EC 1.3.1.70]
* 139694543: lamin Dm0-like [K07611]
* 139700179
